Organism: Aedoeadaptatus ivorii. Proteins placed by automatic annotation (unreviewed entries).

Sub-pathway: 4-methyl-5-(2-phosphoethyl)-thiazole from 5-(2-hydroxyethyl)-4-methylthiazole
Step 1 of 1: hydroxyethylthiazole kinase (EC 2.7.1.50). Genes: thiM (NCTC13079_01339, A0A3S4YQ88)
  5-(2-hydroxyethyl)-4-methylthiazole + ATP = 4-methyl-5-(2-phosphooxyethyl)-thiazole + ADP + H(+) [RHEA:24212]

Sub-pathway: thiamine phosphate from 4-amino-2-methyl-5-diphosphomethylpyrimidine and 4-methyl-5-(2-phosphoethyl)-thiazole
Step 1 of 1: thiamine phosphate synthase (EC 2.5.1.3). Genes: thiE_2 (NCTC13079_01342, A0A448V2W4)
  2-[(2R,5Z)-2-carboxy-4-methylthiazol-5(2H)-ylidene]ethyl phosphate + 4-amino-2-methyl-5-(diphosphooxymethyl)pyrimidine + 2 H(+) = thiamine phosphate + CO2 + diphosphate [RHEA:47844]
  4-methyl-5-(2-phosphooxyethyl)-thiazole + 4-amino-2-methyl-5-(diphosphooxymethyl)pyrimidine + H(+) = thiamine phosphate + diphosphate [RHEA:22328]
  2-(2-carboxy-4-methylthiazol-5-yl)ethyl phosphate + 4-amino-2-methyl-5-(diphosphooxymethyl)pyrimidine + 2 H(+) = thiamine phosphate + CO2 + diphosphate [RHEA:47848]
Step 1 of 1: thiamine phosphate synthase (EC 2.5.1.3). Genes: thiE_1 (NCTC13079_01338, A0A3S4YLK0)
  2-(2-carboxy-4-methylthiazol-5-yl)ethyl phosphate + 4-amino-2-methyl-5-(diphosphooxymethyl)pyrimidine + 2 H(+) = thiamine phosphate + CO2 + diphosphate [RHEA:47848]
  4-methyl-5-(2-phosphooxyethyl)-thiazole + 4-amino-2-methyl-5-(diphosphooxymethyl)pyrimidine + H(+) = thiamine phosphate + diphosphate [RHEA:22328]
  2-[(2R,5Z)-2-carboxy-4-methylthiazol-5(2H)-ylidene]ethyl phosphate + 4-amino-2-methyl-5-(diphosphooxymethyl)pyrimidine + 2 H(+) = thiamine phosphate + CO2 + diphosphate [RHEA:47844]

Not placed at a step:
Member: tRNA uracil 4-sulfurtransferase (EC 2.8.1.4). Genes: thiI (NCTC13079_00468, A0A3S5BVY0)
  [ThiI sulfur-carrier protein]-S-sulfanyl-L-cysteine + a uridine in tRNA + 2 reduced [2Fe-2S]-[ferredoxin] + ATP + H(+) = [ThiI sulfur-carrier protein]-L-cysteine + a 4-thiouridine in tRNA + 2 oxidized [2Fe-2S]-[ferredoxin] + AMP + diphosphate [RHEA:24176]
  [ThiS sulfur-carrier protein]-C-terminal Gly-Gly-AMP + S-sulfanyl-L-cysteinyl-[cysteine desulfurase] + AH2 = [ThiS sulfur-carrier protein]-C-terminal-Gly-aminoethanethioate + L-cysteinyl-[cysteine desulfurase] + A + AMP + 2 H(+) [RHEA:43340]
Member: phosphomethylpyrimidine synthase (EC 4.1.99.17). Genes: thiC (NCTC13079_01336, A0A3S5F7Y4)
  5-amino-1-(5-phospho-beta-D-ribosyl)imidazole + S-adenosyl-L-methionine = 4-amino-2-methyl-5-(phosphooxymethyl)pyrimidine + CO + 5'-deoxyadenosine + formate + L-methionine + 3 H(+) [RHEA:24840]
Member: thiazole synthase (EC 2.8.1.10). Genes: thiG (NCTC13079_01344, A0A3S4ZRD5)
  [ThiS sulfur-carrier protein]-C-terminal-Gly-aminoethanethioate + 2-iminoacetate + 1-deoxy-D-xylulose 5-phosphate = [ThiS sulfur-carrier protein]-C-terminal Gly-Gly + 2-[(2R,5Z)-2-carboxy-4-methylthiazol-5(2H)-ylidene]ethyl phosphate + 2 H2O + H(+) [RHEA:26297]

Pathway: thiamine diphosphate biosynthesis (cofactor biosynthesis) in Aedoeadaptatus ivorii.
